# beta-Lactam resistance - Thalassoporum mexicanum
KEGG pathway pseu01501
Organism: Thalassoporum mexicanum (Prokaryotes > Bacteria > Cyanobacteriota > Thalassoporum)
Projected from a reference pathway through KEGG orthologs, so not all of it need apply to this organism.
Class: Human Diseases > Drug resistance: antimicrobial

[Interactions and regulation (reference wiring, genes placed by orthology)]
Pse7367_0535 [penP] inhibits beta-Lactam antibiotics.
beta-Lactam antibiotics inhibits Pse7367_2319 [mrcA], Pse7367_1840 [mrdA], Pse7367_0462 [ftsI] and the complex of Pse7367_2568 [acrB]/Pse7367_3380 [acrB] + Pse7367_2567 [acrA]/Pse7367_3379 [acrA].

[Genes]
Pse7367_0535: beta-lactamase [K17836; EC 3.5.2.6]
Pse7367_2567: efflux transporter, RND family, MFP subunit [K03585]
Pse7367_3379: efflux transporter, RND family, MFP subunit [K03585]
Pse7367_2568: transporter, hydrophobe/amphiphile efflux-1 (HAE1) family [K18138]
Pse7367_3380: acriflavin resistance protein [K18138]
Pse7367_2319: penicillin-binding protein, 1A family [K05366; EC 2.4.99.28, 3.4.16.4]
Pse7367_1840: peptidoglycan glycosyltransferase [K05515; EC 3.4.16.4]
Pse7367_0462: Peptidoglycan glycosyltransferase [K03587; EC 3.4.16.4]
